A KEGG organism pathway
Organism: Enterococcus saccharolyticus (Prokaryotes > Bacteria > Bacilli > Enterococcus)
Genes are placed on KEGG's reference pathway by orthology. The organism may not use every step.
Only part of this genome's gene assignments is listed here.

Reaction sequence 1 (genes listed for only part of it):
1. D-Glucose 1-phosphate => UDP-glucose. UTP + D-Glucose 1-phosphate <=> Diphosphate + UDP-glucose (R00289, EC 2.7.7.9). Catalysed by UTP--glucose-1-phosphate uridylyltransferase: galU (ACMHDP_04740), galU (ACMHDP_12030).
2. UDP-glucose => Amylose. Reaction R00292.
3. From the substrate of step 1: D-Glucose 1-phosphate => ADP-glucose. ATP + D-Glucose 1-phosphate <=> Diphosphate + ADP-glucose (R00948, EC 2.7.7.27). Catalysed by glucose-1-phosphate adenylyltransferase: ACMHDP_03835.
4. ADP-glucose => Amylose. ADP-glucose + Amylose <=> ADP + Amylose (R02421, EC 2.4.1.21). Catalysed by starch synthase: glgA (ACMHDP_03825).
5. Amylose => Starch. Reaction R02110.

Further reactions:
Starch => D-Glucose 1-phosphate. Starch + Orthophosphate <=> Amylose + D-Glucose 1-phosphate (R02111, EC 2.4.1.1). Catalysed by glycogen phosphorylase: ACMHDP_03820.
alpha,alpha-Trehalose => alpha,alpha'-Trehalose 6-phosphate. alpha,alpha-Trehalose + Protein N(pi)-phospho-L-histidine <=> alpha,alpha'-Trehalose 6-phosphate + Protein histidine (R02780, EC 2.7.1.201). Catalysed by sugar PTS system EIIA component: ACMHDP_13530; trehalose PTS system EIIBC or EIIBCA component: treP (ACMHDP_09190).
Cellobiose => 6-Phospho-beta-D-glucosyl-(1,4)-D-glucose. Protein N(pi)-phospho-L-histidine + Cellobiose <=> Protein histidine + 6-Phospho-beta-D-glucosyl-(1,4)-D-glucose (R11172, EC 2.7.1.205). Catalysed by cellobiose PTS system EIIC component: ACMHDP_06460.
6-Phospho-beta-D-glucosyl-(1,4)-D-glucose => D-Glucose 6-phosphate + D-Glucose. 6-Phospho-beta-D-glucosyl-(1,4)-D-glucose + H2O <=> D-Glucose + D-Glucose 6-phosphate (R00839, EC 3.2.1.86). Catalysed by 6-phospho-beta-glucosidase: ACMHDP_05395, ACMHDP_05555, ACMHDP_12450.
Cellulose => Cellodextrin. Cellulose + H2O <=> Cellulose + Cellodextrin (R11307, EC 3.2.1.4). Catalysed by endoglucanase: ACMHDP_05295.
Cellodextrin <=> Cellobiose (R11308, EC 3.2.1.4). Catalysed by endoglucanase: ACMHDP_05295.
Maltose => D-Glucose + beta-D-Glucose 1-phosphate. Maltose + Orthophosphate <=> D-Glucose + beta-D-Glucose 1-phosphate (R01555, EC 2.4.1.8). Catalysed by maltose phosphorylase: ACMHDP_10330, ACMHDP_12065.
Maltose => Maltose 6'-phosphate. Protein N(pi)-phospho-L-histidine + Maltose <=> Protein histidine + Maltose 6'-phosphate (R04111, EC 2.7.1.208). Catalysed by sugar PTS system EIIA component: ACMHDP_13530.
Maltose 6'-phosphate => Maltose. Maltose 6'-phosphate + H2O <=> Maltose + Orthophosphate (R10486, EC 3.1.3.90). Catalysed by maltose 6'-phosphate phosphatase: ACMHDP_12075.
D-Fructose => D-Fructose 6-phosphate. ATP + D-Fructose <=> ADP + D-Fructose 6-phosphate (R00760, EC 2.7.1.4). Catalysed by fructokinase: scrK (ACMHDP_06810), scrK (ACMHDP_07225).

The pathway described above: Starch and sucrose metabolism - Enterococcus saccharolyticus
KEGG pathway esy00500
Class: Metabolism > Carbohydrate metabolism

Modules complete in this genome:
Glycogen biosynthesis, glucose-1P => glycogen/starch (M00854)
